A KEGG organism pathway
Organism: Metabacillus dongyingensis (Prokaryotes > Bacteria > Bacilli > Metabacillus)
The steps and any description are KEGG's general ones. This genome's genes are matched to them by orthology.

## Genes
- K8L98_08840: Ku protein [K10979]
- K8L98_08830: DNA ligase D [K01971; EC 6.5.1.1]

Name of this pathway: Non-homologous end-joining - Metabacillus dongyingensis
KEGG pathway mdg03450
Class: Genetic Information Processing > Replication and repair
